# Starch and sucrose metabolism - Sphingorhabdus lutea
KEGG pathway sphl00500
Organism: Sphingorhabdus lutea (Prokaryotes > Bacteria > Alphaproteobacteria > Sphingorhabdus)
Derived from the reference map by orthology, which does not show that the pathway is active here.
Class: Metabolism > Carbohydrate metabolism

Reactions:
  D-Glucose 1-phosphate => UDP-glucose. UTP + D-Glucose 1-phosphate <=> Diphosphate + UDP-glucose (R00289, EC 2.7.7.9). Catalysed by UTP--glucose-1-phosphate uridylyltransferase: LPB140_11025.
  D-Glucose => D-Glucose 6-phosphate. ATP + D-Glucose <=> ADP + D-Glucose 6-phosphate (R00299, EC 2.7.1.2). Catalysed by glucokinase: LPB140_05510, LPB140_05520.
  D-Glucose 6-phosphate <=> D-Fructose 6-phosphate (R00771, EC 5.3.1.9). Catalysed by glucose-6-phosphate isomerase: LPB140_07435.
  Cellobiose => D-Glucose. Cellobiose + H2O <=> 2 D-Glucose (R00306, EC 3.2.1.21). Catalysed by beta-glucosidase: LPB140_02400, LPB140_02510, LPB140_05390.
  Cellulose => Cellodextrin. Cellulose + H2O <=> Cellulose + Cellodextrin (R11307, EC 3.2.1.4). Catalysed by endoglucanase: LPB140_05385.
  Cellodextrin => Cellobiose + D-Glucose. Cellodextrin + (n-2) H2O <=> (n-2) D-Glucose + Cellobiose (R02887, EC 3.2.1.21). Catalysed by beta-glucosidase: LPB140_02400, LPB140_02510, LPB140_05390.
  Cellodextrin <=> Cellobiose (R11308, EC 3.2.1.4). Catalysed by endoglucanase: LPB140_05385.
  Maltose => D-Glucose. Maltose + H2O <=> 2 D-Glucose (R00028, EC 3.2.1.20). Catalysed by alpha-glucosidase: LPB140_04565, LPB140_04570.
  Sucrose => D-Glucose + D-Fructose. Sucrose + H2O <=> D-Fructose + D-Glucose (R00801, EC 3.2.1.20). Catalysed by alpha-glucosidase: LPB140_04565, LPB140_04570.
  D-Fructose => D-Fructose 6-phosphate. ATP + D-Fructose <=> ADP + D-Fructose 6-phosphate (R00760, EC 2.7.1.4). Catalysed by fructokinase: LPB140_03615.
  beta-D-Glucoside => D-Glucose. beta-D-Glucoside + H2O <=> D-Glucose + ROH (R03527, EC 3.2.1.21). Catalysed by beta-glucosidase: LPB140_02400, LPB140_02510, LPB140_05390.

Compounds on the reference map, across all species:
UDP-glucose; D-Glucose; D-Fructose 6-phosphate; Sucrose; D-Glucose 6-phosphate; D-Fructose; D-Glucose 1-phosphate; Cellobiose; Maltose; Isomaltose; Starch; Dextran; GDP-glucose; ADP-glucose; CDP-glucose; beta-D-Glucose 1-phosphate; alpha,alpha'-Trehalose 6-phosphate; Amylose; Dextrin; Cellulose; beta-D-Glucoside; 1,3-beta-D-Glucan; Cyclomaltodextrin; alpha,alpha-Trehalose; alpha-D-Glucose 1,6-bisphosphate; Levanbiose; Cellodextrin; Maltodextrin; Sucrose 6'-phosphate; Maltose 6'-phosphate; (2,1-beta-D-Fructosyl)n; 6-Phospho-beta-D-glucosyl-(1,4)-D-glucose; 3-Ketosucrose; Levan; 1-alpha-D-[(1->4)-alpha-D-Glucosyl](n-1)-alpha-D-glucopyranoside; Sucrose 6-phosphate; alpha-Maltose 1-phosphate

Related pathways:
  Glycolysis / Gluconeogenesis; Mycolic acid biosynthesis; Amino sugar and nucleotide sugar metabolism
